One subsystem of AGORA2 Clostridium bolteae WAL 14578, a genome-scale metabolic model of Clostridium bolteae WAL 14578, version 2.01: 71 reactions and 26 genes.

1. 1-tetradecanoyl-sn-glycerol 3-phosphate O-acyltransferase (n-C14:0), EC 2.3.1.51
   1-tetradecanoyl-sn-glycerol 3-phosphate + Myristoyl-ACP (n-C14:0ACP) => acyl carrier protein + 1,2-ditetradecanoyl-sn-glycerol 3-phosphate  (cytosol)
   Genes: HMPREF9472_RS14485 or HMPREF9472_RS24390

2. CDP-diacylglycerol synthetase (n-C14:0), EC 2.7.7.41
   CTP + H+ + 1,2-ditetradecanoyl-sn-glycerol 3-phosphate => CDP-1,2-ditetradecanoylglycerol + Diphosphate  (cytosol)
   Genes: HMPREF9472_RS03585

3. Phosphatidylglycerol synthase (n-C14:0), EC 2.7.8.5
   CDP-1,2-ditetradecanoylglycerol + Glycerol 3-phosphate => CMP + H+ + Phosphatidylglycerophosphate (ditetradecanoyl, n-C14:0)  (cytosol)
   Genes: HMPREF9472_RS01505 or HMPREF9472_RS13510

4. Phosphatidylserine syntase (n-C14:0), EC 2.7.8.8
   CDP-1,2-ditetradecanoylglycerol + L-serine => CMP + H+ + phosphatidylserine (ditetradecanoyl, n-C14:0)  (cytosol)
   Genes: HMPREF9472_RS11285

5. Phosphatidylserine decarboxylase (n-C14:0), EC 4.1.1.65
   H+ + phosphatidylserine (ditetradecanoyl, n-C14:0) => CO2 + phosphatidylethanolamine (ditetradecanoyl, n-C14:0)  (cytosol)
   Genes: HMPREF9472_RS11290

6. 1-octadec-7-enoyl-sn-glycerol 3-phosphate O-acyltransferase (n-C18:1), EC 2.3.1.51
   1-octadec-11-enoyl-sn-glycerol 3-phosphate + cis-octadec-11-enoyl-[acyl-carrier protein] (n-C18:1) => acyl carrier protein + 1,2-dioctadec-11-enoyl-sn-glycerol 3-phosphate  (cytosol)
   Genes: HMPREF9472_RS24390 or HMPREF9472_RS14485

7. CDP-diacylglycerol synthetase (n-C18:1), EC 2.7.7.41
   CTP + H+ + 1,2-dioctadec-11-enoyl-sn-glycerol 3-phosphate => CDP-1,2-dioctadec-11-enoylglycerol + Diphosphate  (cytosol)
   Genes: HMPREF9472_RS03585

8. Phosphatidylglycerol synthase (n-C18:1), EC 2.7.8.5
   CDP-1,2-dioctadec-11-enoylglycerol + Glycerol 3-phosphate => CMP + H+ + Phosphatidylglycerophosphate (dioctadec-11-enoyl, n-C18:1)  (cytosol)
   Genes: HMPREF9472_RS13510 or HMPREF9472_RS01505

9. Phosphatidylserine syntase (n-C18:1), EC 2.7.8.8
   CDP-1,2-dioctadec-11-enoylglycerol + L-serine => CMP + H+ + phosphatidylserine (dioctadec-11-enoyl, n-C18:1)  (cytosol)
   Genes: HMPREF9472_RS11285

10. Phosphatidylserine decarboxylase (n-C18:1), EC 4.1.1.65
   H+ + phosphatidylserine (dioctadec-11-enoyl, n-C18:1) => CO2 + phosphatidylethanolamine (dioctadec-11-enoyl, n-C18:1)  (cytosol)
   Genes: HMPREF9472_RS11290

11. diacylglycerol kinase (n-C18:0), EC 2.7.1.107
   1,2-Diacyl-sn-glycerol (dioctadecanoyl, n-C18:0) + ATP => ADP + H+ + 1,2-dioctadecanoyl-sn-glycerol 3-phosphate  (cytosol)

12. CDP-diacylglycerol synthetase (n-C18:0), EC 2.7.7.41
   CTP + H+ + 1,2-dioctadecanoyl-sn-glycerol 3-phosphate => CDP-1,2-dioctadecanoylglycerol + Diphosphate  (cytosol)
   Genes: HMPREF9472_RS03585

13. Phosphatidylglycerol synthase (n-C18:0), EC 2.7.8.5
   CDP-1,2-dioctadecanoylglycerol + Glycerol 3-phosphate => CMP + H+ + Phosphatidylglycerophosphate (dioctadecanoyl, n-C18:0)  (cytosol)
   Genes: HMPREF9472_RS13510 or HMPREF9472_RS01505

14. phosphatidylglycerol phosphate phosphatase (n-C18:0), EC 3.1.3.27
   H2O + Phosphatidylglycerophosphate (dioctadecanoyl, n-C18:0) => Phosphatidylglycerol (dioctadecanoyl, n-C18:0) + phosphate  (cytosol)

15. stearoyl-cardiolipin synthase, EC 2.7.8.-
   2 Phosphatidylglycerol (dioctadecanoyl, n-C18:0) <=> cardiolipin (tetraoctadecanoyl, n-C18:0) + Glycerol  (cytosol)

16. Glycerol dehydrogenase, EC 1.1.1.6
   Glycerol + NAD+ => glycerone + H+ + NADH  (cytosol)
   Genes: HMPREF9472_RS16795 or HMPREF9472_RS06205 or HMPREF9472_RS21585 or HMPREF9472_RS22920 or HMPREF9472_RS09655

17. dihydroxyacetone kinase, EC 2.7.1.29
   ATP + glycerone => ADP + Dihydroxyacetone phosphate + H+  (cytosol)
   Genes: HMPREF9472_RS20555 or HMPREF9472_RS20550

18. Glycerol-3-Phosphate Dehydrogenase (NAD), EC 1.1.1.94
   Glycerol 3-phosphate + NAD+ <=> Dihydroxyacetone phosphate + H+ + NADH  (cytosol)
   Genes: HMPREF9472_RS01420

19. Glycerol Kinase, EC 2.7.1.30
   ATP + Glycerol => ADP + Glycerol 3-phosphate + H+  (cytosol)
   Genes: HMPREF9472_RS10655 or HMPREF9472_RS18650 or HMPREF9472_RS26390

20. glycerol-3-phosphate acyltransferase (C12:0), EC 2.3.1.15
   Dodecanoyl-ACP (n-C12:0ACP) + Glycerol 3-phosphate => 1-acyl-sn-glycerol 3-phosphate(2-) + acyl carrier protein  (cytosol)
   Genes: HMPREF9472_RS13280 or HMPREF9472_RS29795 or HMPREF9472_RS02970

21. glycerol-3-phosphate acyltransferase (C14:1), EC 2.3.1.15
   Glycerol 3-phosphate + cis-tetradec-7-enoyl-[acyl-carrier protein] (n-C14:1) => 1-tetradec-7-enoyl-sn-glycerol 3-phosphate + acyl carrier protein  (cytosol)
   Genes: HMPREF9472_RS13280 or HMPREF9472_RS29795 or HMPREF9472_RS02970

22. glycerol-3-phosphate acyltransferase (C16:0), EC 2.3.1.15
   Glycerol 3-phosphate + Palmitoyl-ACP (n-C16:0ACP) => 1-hexadecanoyl-sn-glycerol 3-phosphate + acyl carrier protein  (cytosol)
   Genes: HMPREF9472_RS29795 or HMPREF9472_RS13280 or HMPREF9472_RS02970

23. glycerol-3-phosphate cytidylyltransferase, EC 2.7.7.39
   CTP + Glycerol 3-phosphate + H+ => CDPglycerol + Diphosphate  (cytosol)
   Genes: HMPREF9472_RS16380

24. glycerol-3-phosphate dehydrogenase (NADP), EC 1.1.1.94
   Glycerol 3-phosphate + NADP+ => Dihydroxyacetone phosphate + H+ + NADPH  (cytosol)
   Genes: HMPREF9472_RS01420

25. Phosphatidylglycerol synthase (n-C12:0), EC 2.7.8.5
   CDP-1,2-didodecanoylglycerol + Glycerol 3-phosphate => CMP + H+ + Phosphatidylglycerophosphate (didodecanoyl, n-C12:0)  (cytosol)
   Genes: HMPREF9472_RS13510 or HMPREF9472_RS01505

26. Phosphatidylglycerol synthase (n-C14:1), EC 2.7.8.5
   CDP-1,2-ditetradec-7-enoylglycerol + Glycerol 3-phosphate => CMP + H+ + Phosphatidylglycerophosphate (ditetradec-7-enoyl, n-C14:1)  (cytosol)
   Genes: HMPREF9472_RS13510 or HMPREF9472_RS01505

27. Phosphatidylglycerol synthase (n-C16:0), EC 2.7.8.5
   CDP-1,2-dihexadecanoylglycerol + Glycerol 3-phosphate => CMP + H+ + Phosphatidylglycerophosphate (dihexadecanoyl, n-C16:0)  (cytosol)
   Genes: HMPREF9472_RS13510 or HMPREF9472_RS01505

28. Phosphatidylglycerol synthase (n-C16:1), EC 2.7.8.5
   CDP-1,2-dihexadec-9-enoylglycerol + Glycerol 3-phosphate => CMP + H+ + Phosphatidylglycerophosphate (dihexadec-9-enoyl, n-C16:1)  (cytosol)
   Genes: HMPREF9472_RS01505 or HMPREF9472_RS13510

29. anteisopentadecanoyl-CDPdiacylglycerolsn-glycerol-3-phosphate 3-phosphatidyltransferase, EC 2.7.8.5
   CDP-1,2-dianteisopentadecanoylglycerol (12-methyl-tetradecanoyl, anteiso-C15) + Glycerol 3-phosphate => CMP + H+ + Phosphatidylglycerophosphate (12-methyl-tetradecanoyl, anteiso-C15)  (cytosol)
   Genes: HMPREF9472_RS01505 or HMPREF9472_RS13510

30. anteisoheptadecanoyl-CDPdiacylglycerolsn-glycerol-3-phosphate 3-phosphatidyltransferase, EC 2.7.8.5
   CDP-1,2-dianteisoheptadecanoylglycerol (14-methyl-hexadecanoyl, anteiso-C17) + Glycerol 3-phosphate => CMP + H+ + Phosphatidylglycerophosphate (14-methyl-hexadecanoyl, anteiso-C17)  (cytosol)
   Genes: HMPREF9472_RS01505 or HMPREF9472_RS13510

31. isotetradecanoyl-CDPdiacylglycerolsn-glycerol-3-phosphate 3-phosphatidyltransferase, EC 2.7.8.5
   CDP-1,2-diisotetradecanoylglycerol (12-methyl-tridecanoyl, iso-C14) + Glycerol 3-phosphate => CMP + H+ + Phosphatidylglycerophosphate (12-methyltridecanoyl, iso-C14)  (cytosol)
   Genes: HMPREF9472_RS13510 or HMPREF9472_RS01505

32. isopentadecanoyl-CDPdiacylglycerolsn-glycerol-3-phosphate 3-phosphatidyltransferase, EC 2.7.8.5
   CDP-1,2-diisopentadecanoylglycerol (13-methyl-tetradecanoyl, iso-C15) + Glycerol 3-phosphate => CMP + H+ + Phosphatidylglycerophosphate (13-methyltetradecanoyl, iso-C15)  (cytosol)
   Genes: HMPREF9472_RS13510 or HMPREF9472_RS01505

33. isohexadecanoyl-CDPdiacylglycerolsn-glycerol-3-phosphate 3-phosphatidyltransferase, EC 2.7.8.5
   CDP-1,2-diisohexadecanoylglycerol (14-methyl-pentadecanoyl, iso-C16) + Glycerol 3-phosphate => CMP + H+ + Phosphatidylglycerophosphate (14-methylpentadecanoyl, iso-C16)  (cytosol)
   Genes: HMPREF9472_RS13510 or HMPREF9472_RS01505

34. isoheptadecanoyl-CDPdiacylglycerolsn-glycerol-3-phosphate 3-phosphatidyltransferase, EC 2.7.8.5
   CDP-1,2-diisoheptadecanoylglycerol (15-methyl-hexadecanoyl, iso-C17) + Glycerol 3-phosphate => CMP + H+ + Phosphatidylglycerophosphate (15-methyl-hexadecanoyl, iso-C17)  (cytosol)
   Genes: HMPREF9472_RS01505 or HMPREF9472_RS13510

35. Phosphatidylserine syntase (n-C18:0), EC 2.7.8.8
   CDP-1,2-dioctadecanoylglycerol + L-serine => CMP + H+ + phosphatidylserine (dioctadecanoyl, n-C18:0)  (cytosol)
   Genes: HMPREF9472_RS11285

36. Phosphatidylserine decarboxylase (n-C18:0), EC 4.1.1.65
   H+ + phosphatidylserine (dioctadecanoyl, n-C18:0) => CO2 + phosphatidylethanolamine (dioctadecanoyl, n-C18:0)  (cytosol)
   Genes: HMPREF9472_RS11290

37. CDP-diacylglycerol synthetase (n-C12:0), EC 2.7.7.41
   CTP + H+ + 1,2-didodecanoyl-sn-glycerol 3-phosphate => CDP-1,2-didodecanoylglycerol + Diphosphate  (cytosol)
   Genes: HMPREF9472_RS03585

38. Phosphatidylserine syntase (n-C12:0), EC 2.7.8.8
   CDP-1,2-didodecanoylglycerol + L-serine => CMP + H+ + phosphatidylserine (didodecanoyl, n-C12:0)  (cytosol)
   Genes: HMPREF9472_RS11285

39. Phosphatidylserine decarboxylase (n-C12:0), EC 4.1.1.65
   H+ + phosphatidylserine (didodecanoyl, n-C12:0) => CO2 + phosphatidylethanolamine (didodecanoyl, n-C12:0)  (cytosol)
   Genes: HMPREF9472_RS11290

40. CDP-diacylglycerol synthetase (n-C14:1), EC 2.7.7.41
   CTP + H+ + 1,2-ditetradec-7-enoyl-sn-glycerol 3-phosphate => CDP-1,2-ditetradec-7-enoylglycerol + Diphosphate  (cytosol)
   Genes: HMPREF9472_RS03585

41. Phosphatidylserine syntase (n-C14:1), EC 2.7.8.8
   CDP-1,2-ditetradec-7-enoylglycerol + L-serine => CMP + H+ + phosphatidylserine (ditetradec-7-enoyl, n-C14:1)  (cytosol)
   Genes: HMPREF9472_RS11285

42. Phosphatidylserine decarboxylase (n-C14:1), EC 4.1.1.65
   H+ + phosphatidylserine (ditetradec-7-enoyl, n-C14:1) => CO2 + phosphatidylethanolamine (ditetradec-7-enoyl, n-C14:1)  (cytosol)
   Genes: HMPREF9472_RS11290

43. CDP-diacylglycerol synthetase (n-C16:0), EC 2.7.7.41
   CTP + H+ + 1,2-dihexadecanoyl-sn-glycerol 3-phosphate => CDP-1,2-dihexadecanoylglycerol + Diphosphate  (cytosol)
   Genes: HMPREF9472_RS03585

44. Phosphatidylserine syntase (n-C16:0), EC 2.7.8.8
   CDP-1,2-dihexadecanoylglycerol + L-serine => CMP + H+ + phosphatidylserine (dihexadecanoyl, n-C16:0)  (cytosol)
   Genes: HMPREF9472_RS11285

45. Phosphatidylserine decarboxylase (n-C16:0), EC 4.1.1.65
   H+ + phosphatidylserine (dihexadecanoyl, n-C16:0) => CO2 + phosphatidylethanolamine (dihexadecanoyl, n-C16:0)  (cytosol)
   Genes: HMPREF9472_RS11290

46. CDP-diacylglycerol synthetase (n-C16:1), EC 2.7.7.41
   CTP + H+ + 1,2-dihexadec-9-enoyl-sn-glycerol 3-phosphate => CDP-1,2-dihexadec-9-enoylglycerol + Diphosphate  (cytosol)
   Genes: HMPREF9472_RS03585

47. Phosphatidylserine syntase (n-C16:1), EC 2.7.8.8
   CDP-1,2-dihexadec-9-enoylglycerol + L-serine => CMP + H+ + phosphatidylserine (dihexadec-9-enoyl, n-C16:1)  (cytosol)
   Genes: HMPREF9472_RS11285

48. Phosphatidylserine decarboxylase (n-C16:1), EC 4.1.1.65
   H+ + phosphatidylserine (dihexadec-9-enoyl, n-C16:1) => CO2 + phosphatidylethanolamine (dihexadec-9enoyl, n-C16:1)  (cytosol)
   Genes: HMPREF9472_RS11290

49. anteisopentadecanoyl-phosphatidate cytidylyltransferase, EC 2.7.7.41
   CTP + H+ + 1,2-dianteisopentadecanoyl-sn-glycerol 3-phosphate (12-methyl-tetradecanoyl, anteiso-C15) => CDP-1,2-dianteisopentadecanoylglycerol (12-methyl-tetradecanoyl, anteiso-C15) + Diphosphate  (cytosol)
   Genes: HMPREF9472_RS03585

50. anteisopentadecanoyl-CDPdiacylglycerol-serine O-phosphatidyltransferase, EC 2.7.8.8
   CDP-1,2-dianteisopentadecanoylglycerol (12-methyl-tetradecanoyl, anteiso-C15) + L-serine => CMP + H+ + Phosphatidylserine (12-methyl-tetradecanoyl, anteiso-C15)  (cytosol)
   Genes: HMPREF9472_RS11285

51. anteisopentadecanoyl-phosphatidylserine decarboxylase, EC 4.1.1.65
   H+ + Phosphatidylserine (12-methyl-tetradecanoyl, anteiso-C15) => CO2 + Phosphatidylethanolamine (12-methyl-tetradecanoyl, anteiso-C15)  (cytosol)
   Genes: HMPREF9472_RS11290

52. anteisoheptadecanoyl-phosphatidate cytidylyltransferase, EC 2.7.7.41
   CTP + H+ + 1,2-dianteisoheptadecanoyl-sn-glycerol 3-phosphate (14-methyl-hexadecanoyl, anteiso-C17) => CDP-1,2-dianteisoheptadecanoylglycerol (14-methyl-hexadecanoyl, anteiso-C17) + Diphosphate  (cytosol)
   Genes: HMPREF9472_RS03585

53. anteisoheptadecanoyl-CDPdiacylglycerol-serine O-phosphatidyltransferase, EC 2.7.8.8
   CDP-1,2-dianteisoheptadecanoylglycerol (14-methyl-hexadecanoyl, anteiso-C17) + L-serine => CMP + H+ + Phosphatidylserine (14-methyl-hexadecanoyl, anteiso-C17)  (cytosol)
   Genes: HMPREF9472_RS11285

54. anteisoheptadecanoyl-phosphatidylserine decarboxylase, EC 4.1.1.65
   H+ + Phosphatidylserine (14-methyl-hexadecanoyl, anteiso-C17) => CO2 + Phosphatidylethanolamine (14-methyl-hexadecanoyl, anteiso-C17)  (cytosol)
   Genes: HMPREF9472_RS11290

55. isotetradecanoyl-phosphatidate cytidylyltransferase, EC 2.7.7.41
   CTP + H+ + 1,2-diisotetradecanoyl-sn-glycerol 3-phosphate (12-methyl-tridecanoyl, iso-C14) => CDP-1,2-diisotetradecanoylglycerol (12-methyl-tridecanoyl, iso-C14) + Diphosphate  (cytosol)
   Genes: HMPREF9472_RS03585

56. isotetradecanoyl-CDPdiacylglycerol-serine O-phosphatidyltransferase, EC 2.7.8.8
   CDP-1,2-diisotetradecanoylglycerol (12-methyl-tridecanoyl, iso-C14) + L-serine => CMP + H+ + Phosphatidylserine (12-methyl-tridecanoyl, iso-C14)  (cytosol)
   Genes: HMPREF9472_RS11285

57. isotetradecanoyl-phosphatidylserine decarboxylase, EC 4.1.1.65
   H+ + Phosphatidylserine (12-methyl-tridecanoyl, iso-C14) => CO2 + Phosphatidylethanolamine (12-methyl-tridecanoyl, iso-C14)  (cytosol)
   Genes: HMPREF9472_RS11290

58. isopentadecanoyl-phosphatidate cytidylyltransferase, EC 2.7.7.41
   CTP + H+ + 1,2-diisopentadecanoyl-sn-glycerol 3-phosphate (13-methyl-tetradecanoyl, iso-C15) => CDP-1,2-diisopentadecanoylglycerol (13-methyl-tetradecanoyl, iso-C15) + Diphosphate  (cytosol)
   Genes: HMPREF9472_RS03585

59. isopentadecanoyl-CDPdiacylglycerol-serine O-phosphatidyltransferase, EC 2.7.8.8
   CDP-1,2-diisopentadecanoylglycerol (13-methyl-tetradecanoyl, iso-C15) + L-serine => CMP + H+ + Phosphatidylserine (13-methyl-tetradecanoyl, iso-C15)  (cytosol)
   Genes: HMPREF9472_RS11285

60. isopentadecanoyl-phosphatidylserine decarboxylase, EC 4.1.1.65
   H+ + Phosphatidylserine (13-methyl-tetradecanoyl, iso-C15) => CO2 + Phosphatidylethanolamine (13-methyl-tetradecanoyl, iso-C15)  (cytosol)
   Genes: HMPREF9472_RS11290

61. isohexadecanoyl-phosphatidate cytidylyltransferase, EC 2.7.7.41
   CTP + H+ + 1,2-diisohexadecanoyl-sn-glycerol 3-phosphate (14-methyl-pentadecanoyl, iso-C16) => CDP-1,2-diisohexadecanoylglycerol (14-methyl-pentadecanoyl, iso-C16) + Diphosphate  (cytosol)
   Genes: HMPREF9472_RS03585

62. isohexadecanoyl-CDPdiacylglycerol-serine O-phosphatidyltransferase, EC 2.7.8.8
   CDP-1,2-diisohexadecanoylglycerol (14-methyl-pentadecanoyl, iso-C16) + L-serine => CMP + H+ + Phosphatidylserine (14-methyl-pentadecanoyl, iso-C16)  (cytosol)
   Genes: HMPREF9472_RS11285

63. isohexadecanoyl-phosphatidylserine decarboxylase, EC 4.1.1.65
   H+ + Phosphatidylserine (14-methyl-pentadecanoyl, iso-C16) => CO2 + Phosphatidylethanolamine (14-methyl-pentadecanoyl, iso-C16)  (cytosol)
   Genes: HMPREF9472_RS11290

64. isoheptadecanoyl-phosphatidate cytidylyltransferase, EC 2.7.7.41
   CTP + H+ + 1,2-diisoheptadecanoyl-sn-glycerol 3-phosphate (15-methyl-hexadecanoyl, iso-C17) => CDP-1,2-diisoheptadecanoylglycerol (15-methyl-hexadecanoyl, iso-C17) + Diphosphate  (cytosol)
   Genes: HMPREF9472_RS03585

65. isoheptadecanoyl-CDPdiacylglycerol-serine O-phosphatidyltransferase, EC 2.7.8.8
   CDP-1,2-diisoheptadecanoylglycerol (15-methyl-hexadecanoyl, iso-C17) + L-serine => CMP + H+ + Phosphatidylserine (15-methyl-hexadecanoyl, iso-C17)  (cytosol)
   Genes: HMPREF9472_RS11285

66. isoheptadecanoyl-phosphatidylserine decarboxylase, EC 4.1.1.65
   H+ + Phosphatidylserine (15-methyl-hexadecanoyl, iso-C17) => CO2 + Phosphatidylethanolamine (15-methyl-hexadecanoyl, iso-C17)  (cytosol)
   Genes: HMPREF9472_RS11290

67. Glycerophosphodiester Phosphodiesterase (Glycerophosphocholine), EC 3.1.4.2, 3.1.4.46
   sn-Glycero-3-phosphocholine + H2O => Choline + Glycerol 3-phosphate + H+  (cytosol)
   Genes: HMPREF9472_RS21220 or HMPREF9472_RS16585 or HMPREF9472_RS14160

68. Glycerophosphodiester phosphodiesterase (Glycerophosphoethanolamine), EC 3.1.4.46
   sn-Glycero-3-phosphoethanolamine + H2O => Ethanolamine + Glycerol 3-phosphate + H+  (cytosol)
   Genes: HMPREF9472_RS21220 or HMPREF9472_RS16585 or HMPREF9472_RS14160

69. Glycerophosphodiester phosphodiesterase (Glycerophosphoserine), EC 3.1.4.46
   Glycerophosphoserine + H2O => Glycerol 3-phosphate + H+ + L-serine  (cytosol)
   Genes: HMPREF9472_RS21220 or HMPREF9472_RS16585 or HMPREF9472_RS14160

70. Glycerophosphodiester phosphodiesterase (Glycerophosphoglycerol), EC 3.1.4.46
   Glycerophosphoglycerol + H2O => Glycerol 3-phosphate + Glycerol + H+  (cytosol)
   Genes: HMPREF9472_RS16585 or HMPREF9472_RS14160 or HMPREF9472_RS21220

71. Malonyl-ACP synthase
   Acetoacetyl-ACP + CO2 + CoA => Acetyl-CoA + H+ + Malonyl-[acyl-carrier protein]  (cytosol)
   Genes: HMPREF9472_RS29800

Genes: HMPREF9472_RS14485, HMPREF9472_RS24390, HMPREF9472_RS03585, HMPREF9472_RS20555, HMPREF9472_RS20550, HMPREF9472_RS13280, HMPREF9472_RS29795, HMPREF9472_RS02970, HMPREF9472_RS16380, HMPREF9472_RS01420, HMPREF9472_RS16795, HMPREF9472_RS06205, HMPREF9472_RS21585, HMPREF9472_RS22920, HMPREF9472_RS09655, HMPREF9472_RS10655, HMPREF9472_RS18650, HMPREF9472_RS26390, HMPREF9472_RS21220, HMPREF9472_RS16585, HMPREF9472_RS14160, HMPREF9472_RS29800, HMPREF9472_RS13510, HMPREF9472_RS01505, HMPREF9472_RS11290, HMPREF9472_RS11285

Subsystem: Glycerophospholipid metabolism